# Fatty acid elongation - Acropora muricata (staghorn coral)
KEGG pathway amua00062
Organism: Acropora muricata (staghorn coral) (Eukaryotes > Animals > other Eumetazoa > Cnidarians)
Derived from the reference map by orthology, which does not show that the pathway is active here.
Only part of this genome's gene assignments is listed here.
Class: Metabolism > Lipid metabolism

Fatty acid elongation in mitochondria (module M00085, partly present)
1. Acyl-CoA + Acetyl-CoA => 3-Oxoacyl-CoA. Acyl-CoA + Acetyl-CoA <=> CoA + 3-Oxoacyl-CoA (R00391, EC 2.3.1.16). Catalysed by acetyl-CoA acyltransferase 2: 136929433.
2. 3-Oxoacyl-CoA <=> (3S)-3-Hydroxyacyl-CoA. Reaction R01778.
3. (3S)-3-Hydroxyacyl-CoA <=> trans-2,3-Dehydroacyl-CoA. Reaction R02685.
4. trans-2,3-Dehydroacyl-CoA => Acyl-CoA. Acyl-CoA + NADP+ <=> trans-2,3-Dehydroacyl-CoA + NADPH + H+ (R07162, EC 1.3.1.38). Catalysed by mitochondrial enoyl-[acyl-carrier protein] reductase / trans-2-enoyl-CoA reductase: 136911486.
5. From the substrate of step 1: Butanoyl-CoA + Acetyl-CoA => 3-Oxohexanoyl-CoA. Acetyl-CoA + Butanoyl-CoA <=> CoA + 3-Oxohexanoyl-CoA (R01177, EC 2.3.1.16). Catalysed by acetyl-CoA acyltransferase 2: 136929433.
6. 3-Oxohexanoyl-CoA <=> (S)-Hydroxyhexanoyl-CoA. Reaction R04748.
7. (S)-Hydroxyhexanoyl-CoA <=> trans-Hex-2-enoyl-CoA. Reaction R04749.
8. trans-Hex-2-enoyl-CoA => Hexanoyl-CoA. trans-Hex-2-enoyl-CoA + NADPH + H+ <=> Hexanoyl-CoA + NADP+ (R06985, EC 1.3.1.38). Catalysed by mitochondrial enoyl-[acyl-carrier protein] reductase / trans-2-enoyl-CoA reductase: 136911486.
9. Hexanoyl-CoA + Acetyl-CoA => 3-Oxooctanoyl-CoA. Hexanoyl-CoA + Acetyl-CoA <=> CoA + 3-Oxooctanoyl-CoA (R04747, EC 2.3.1.16). Catalysed by acetyl-CoA acyltransferase 2: 136929433.
10. 3-Oxooctanoyl-CoA <=> (S)-3-Hydroxyoctanoyl-CoA. Reaction R04745.
11. (S)-3-Hydroxyoctanoyl-CoA <=> trans-Oct-2-enoyl-CoA. Reaction R04746.
12. trans-Oct-2-enoyl-CoA => Octanoyl-CoA. Octanoyl-CoA + NADP+ <=> trans-Oct-2-enoyl-CoA + NADPH + H+ (R03776, EC 1.3.1.38). Catalysed by mitochondrial enoyl-[acyl-carrier protein] reductase / trans-2-enoyl-CoA reductase: 136911486.
13. Octanoyl-CoA + Acetyl-CoA => 3-Oxodecanoyl-CoA. Octanoyl-CoA + Acetyl-CoA <=> CoA + 3-Oxodecanoyl-CoA (R03778, EC 2.3.1.16). Catalysed by acetyl-CoA acyltransferase 2: 136929433.
14. 3-Oxodecanoyl-CoA <=> (S)-Hydroxydecanoyl-CoA. Reaction R04743.
15. (S)-Hydroxydecanoyl-CoA <=> trans-Dec-2-enoyl-CoA. Reaction R04744.
16. trans-Dec-2-enoyl-CoA => Decanoyl-CoA. Decanoyl-CoA + NADP+ <=> trans-Dec-2-enoyl-CoA + NADPH + H+ (R04753, EC 1.3.1.38). Catalysed by mitochondrial enoyl-[acyl-carrier protein] reductase / trans-2-enoyl-CoA reductase: 136911486.
17. Decanoyl-CoA + Acetyl-CoA => 3-Oxododecanoyl-CoA. Decanoyl-CoA + Acetyl-CoA <=> CoA + 3-Oxododecanoyl-CoA (R04742, EC 2.3.1.16). Catalysed by acetyl-CoA acyltransferase 2: 136929433.
18. 3-Oxododecanoyl-CoA <=> (S)-3-Hydroxydodecanoyl-CoA. Reaction R04741.
19. (S)-3-Hydroxydodecanoyl-CoA <=> 2-trans-Dodecenoyl-CoA. Reaction R04170.
20. 2-trans-Dodecenoyl-CoA => Lauroyl-CoA. Lauroyl-CoA + NADP+ <=> 2-trans-Dodecenoyl-CoA + NADPH + H+ (R03856, EC 1.3.1.38). Catalysed by mitochondrial enoyl-[acyl-carrier protein] reductase / trans-2-enoyl-CoA reductase: 136911486.
21. Lauroyl-CoA + Acetyl-CoA => 3-Oxotetradecanoyl-CoA. Lauroyl-CoA + Acetyl-CoA <=> CoA + 3-Oxotetradecanoyl-CoA (R03858, EC 2.3.1.16). Catalysed by acetyl-CoA acyltransferase 2: 136929433.
22. 3-Oxotetradecanoyl-CoA <=> (S)-3-Hydroxytetradecanoyl-CoA. Reaction R04739.
23. (S)-3-Hydroxytetradecanoyl-CoA <=> trans-Tetradec-2-enoyl-CoA. Reaction R04740.
24. trans-Tetradec-2-enoyl-CoA => Tetradecanoyl-CoA. Tetradecanoyl-CoA + NADP+ <=> trans-Tetradec-2-enoyl-CoA + NADPH + H+ (R03989, EC 1.3.1.38). Catalysed by mitochondrial enoyl-[acyl-carrier protein] reductase / trans-2-enoyl-CoA reductase: 136911486.
25. Tetradecanoyl-CoA + Acetyl-CoA => 3-Oxopalmitoyl-CoA. Tetradecanoyl-CoA + Acetyl-CoA <=> CoA + 3-Oxopalmitoyl-CoA (R03991, EC 2.3.1.16). Catalysed by acetyl-CoA acyltransferase 2: 136929433.
26. 3-Oxopalmitoyl-CoA <=> (S)-3-Hydroxyhexadecanoyl-CoA. Reaction R04737.
27. (S)-3-Hydroxyhexadecanoyl-CoA <=> trans-Hexadec-2-enoyl-CoA. Reaction R04738.
28. trans-Hexadec-2-enoyl-CoA => Palmitoyl-CoA. Palmitoyl-CoA + NADP+ <=> trans-Hexadec-2-enoyl-CoA + NADPH + H+ (R01278, EC 1.3.1.38). Catalysed by mitochondrial enoyl-[acyl-carrier protein] reductase / trans-2-enoyl-CoA reductase: 136911486.

Further reactions
  Palmitoyl-CoA => Hexadecanoic acid. Palmitoyl-CoA + H2O <=> CoA + Hexadecanoic acid (R01274, EC 3.1.2.2). Catalysed by acyl-coenzyme A thioesterase 7: 136924744.
  Long-chain acyl-CoA => Long-chain fatty acid. Long-chain acyl-CoA + H2O <=> Long-chain fatty acid + CoA (R09450, EC 3.1.2.2). Catalysed by acyl-coenzyme A thioesterase 7: 136924744.
